Peptide hormone metabolism

Organism: Canis familiaris
Source: Reactome R-CFA-2980736; GO: peptide metabolic process (GO:0006518)

Inferred computationally, by protein orthology, from the curated human pathway; names of forms and residue numbers follow that pathway's proteins.

PMID: 21805235, 2663045

Part of: Metabolism of proteins
Sub-pathways:
- Peptide hormone biosynthesis
- Insulin processing
- Synthesis, secretion, and deacylation of Ghrelin
- Incretin synthesis, secretion, and inactivation
- Metabolism of Angiotensinogen to Angiotensins

Members (sub-pathways included) (60): A0A8I3PYH6, ACE2, AGT, ATP6AP2, BCHE, CES1, CGA, CMA1, CPB1, CPB2, CTSD, CTSG, CTSZ, DPP4, ENPEP, ERO1B, EXOC1, EXOC2, EXOC3, EXOC4, EXOC5, EXOC6, EXOC7, EXOC8, FFAR1, FFAR4, FSHB, GCG, GH1, GHRL, GIP, GNAT3, GNB1, GNB3, GNG13, GPR119, GRP, IGF1, INHA, INHBA, INHBB, INHBC, INHBE, INS, LEP, LOC100856208, MBOAT4, MME, P4HB, PCSK1, PLA2G7, POMC, REN, SEC11A, SEC11C, SLC30A5, SLC30A8, SPCS1, SPCS2, TSHB